MapMan bin: Carbohydrate metabolism > starch metabolism > degradation > phosphorylation > glucan, water dikinase (GWD)
Species: Carica papaya
Database: MapMan bin assignment (PLAZA 5.0)
Identifier: 3.2.3.1.1
Parent bin: Carbohydrate metabolism > starch metabolism > degradation > phosphorylation

Genes assigned to this bin (1):
- Cpa.g.sc69.90
